# Lipid metabolism > fatty acid biosynthesis > fatty acid desaturation > electron supply > cytochrome electron shuttle hemoprotein (Cyt-b5)

Organism: Hordeum vulgare
Source: MapMan bin assignment (PLAZA 5.0)

Genes assigned to this bin (6):
Horvu_MOREX_3H01G702400, Horvu_MOREX_5H01G244000, Horvu_MOREX_5H01G570100, Horvu_MOREX_6H01G364300, Horvu_MOREX_1H01G302800, Horvu_MOREX_7H01G602100

Identifier: 5.1.7.1.2
Parent bin: Lipid metabolism > fatty acid biosynthesis > fatty acid desaturation > electron supply
